Pathway: Phenylalanine metabolism - Petroclostridium sp. X23
KEGG pathway petr00360
Organism: Petroclostridium sp. X23 (Prokaryotes > Bacteria > Clostridia > Petroclostridium)
Genes are placed on KEGG's reference pathway by orthology. The organism may not use every step.
Class: Metabolism > Amino acid metabolism

Reactions
- 2-Hydroxy-2,4-pentadienoate => 4-Hydroxy-2-oxopentanoate. 2-Hydroxy-2,4-pentadienoate + H2O <=> 4-Hydroxy-2-oxopentanoate (R02601, EC 4.2.1.80). Catalysed by 2-keto-4-pentenoate hydratase: QKW49_00460.
- 4-Hydroxy-2-oxopentanoate => Acetaldehyde. Acetaldehyde + Pyruvate <=> 4-Hydroxy-2-oxopentanoate (R00750, EC 4.1.3.39). Catalysed by 4-hydroxy 2-oxovalerate aldolase: dmpG (QKW49_00455).
- Acetaldehyde <=> Acetyl-CoA. Acetaldehyde + CoA + NAD+ <=> Acetyl-CoA + NADH + H+ (R00228, EC 1.2.1.10). Catalysed by acetaldehyde dehydrogenase: QKW49_00450.
- Phenylacetic acid => Phenylacetyl-CoA. ATP + Phenylacetic acid + CoA <=> AMP + Diphosphate + Phenylacetyl-CoA (R02539, EC 6.2.1.30). Catalysed by phenylacetate-CoA ligase: QKW49_01680, QKW49_06200.
- (3S)-3-Hydroxyadipyl-CoA => 3-Oxoadipyl-CoA. (3S)-3-Hydroxyadipyl-CoA + NAD+ <=> 3-Oxoadipyl-CoA + NADH + H+ (R06941, EC 1.1.1.157). Catalysed by 3-hydroxybutyryl-CoA dehydrogenase: QKW49_25205.
- trans-Cinnamate => Phenylpropanoate. Phenylpropanoate + NAD+ <=> trans-Cinnamate + NADH + H+ (R02252, EC 1.3.1.31). Catalysed by 2-enoate reductase: QKW49_09495.
- Phenylacetyl-CoA => Phenylacetic acid. Phenylacetyl-CoA + H2O <=> Phenylacetic acid + CoA (R09840, EC 3.1.2.-). Catalysed by acyl-CoA thioesterase: QKW49_23910.
- Phenylpyruvate <=> L-Phenylalanine. L-Phenylalanine + 2-Oxoglutarate <=> Phenylpyruvate + L-Glutamate (R00694, EC 2.6.1.1, 2.6.1.9). Catalysed by aspartate aminotransferase: QKW49_01290, QKW49_24230; histidinol-phosphate aminotransferase: hisC (QKW49_13630).
- Phenylethyl alcohol <=> Phenylacetaldehyde. Phenylethyl alcohol + NAD+ <=> Phenylacetaldehyde + NADH + H+ (R02611, EC 1.1.1.90). Catalysed by aryl-alcohol dehydrogenase: QKW49_08750.
